CTP biosynthesis via de novo pathway in Micromonospora inaquosa

Class: Pyrimidine metabolism. Proteins placed by automatic annotation (unreviewed entries).

Sub-pathway: UDP from UMP (UMPK route)
Step 1 of 1: UMP kinase (EC 2.7.4.22). Genes: pyrH (DLJ59_28500, A0A3N9WUU1)
  UMP + ATP = UDP + ADP [RHEA:24400]

Sub-pathway: CTP from UDP
Step 2 of 2: CTP synthase (glutamine hydrolyzing) (EC 6.3.4.2). Genes: pyrG (DLJ59_18740, A0A3N9X4C6)
  UTP + L-glutamine + ATP + H2O = CTP + L-glutamate + ADP + phosphate + 2 H(+) [RHEA:26426]
  UTP + NH4(+) + ATP = CTP + ADP + phosphate + 2 H(+) [RHEA:16597]
  L-glutamine + H2O = L-glutamate + NH4(+) [RHEA:15889]
